Butanoate metabolism in Halomonas zincidurans B6
Subsystem of EMBL GEMs Halomonas zincidurans B6, a genome-scale metabolic model of Halomonas zincidurans B6. It holds 3 reactions and 2 genes.
The model file names no subsystems; reactions are grouped by the subsystem or pathway that their identifiers have in BiGG, VMH, KEGG or MetaCyc, so a group may be only a fragment of its pathway.

1. Acetoin dehydrogenase, EC 1.1.1.303
   NAD+ + R Acetoin => H+ + NADH + Diacetyl  (cytosol)
   Genes: WP_031384574.1

2. Acetoin dehydrogenase
   NADP+ + R Acetoin => H+ + NADPH + Diacetyl  (cytosol)
   Genes: WP_031384574.1

3. HCO3 equilibration reaction, EC 4.2.1.1
   CO2 + H2O <=> H+ + Bicarbonate  (cytosol)
   Genes: WP_031383523.1 (can also be spontaneous)